Valine, leucine and isoleucine biosynthesis - Planococcus shenhongbingii
KEGG pathway pshe00290
Organism: Planococcus shenhongbingii (Prokaryotes > Bacteria > Bacilli > Planococcus)
Projected from a reference pathway through KEGG orthologs, so not all of it need apply to this organism.
Only part of this genome's gene assignments is listed here.
Class: Metabolism > Amino acid metabolism

Valine/isoleucine biosynthesis, pyruvate => valine / 2-oxobutanoate => isoleucine (module M00019, complete in this genome):
1) Pyruvate => (S)-2-Acetolactate. (S)-2-Acetolactate + CO2 <=> 2 Pyruvate (R00226, EC 2.2.1.6). Catalysed by acetolactate synthase I/II/III large subunit: ilvB (QWY16_00630), QWY16_03335; acetolactate synthase I/III small subunit: ilvN (QWY16_00635).
2) (S)-2-Acetolactate <=> 3-Hydroxy-3-methyl-2-oxobutanoic acid (R05071, EC 1.1.1.86). Catalysed by ketol-acid reductoisomerase: ilvC (QWY16_00640).
3) 3-Hydroxy-3-methyl-2-oxobutanoic acid <=> (R)-2,3-Dihydroxy-3-methylbutanoate. (R)-2,3-Dihydroxy-3-methylbutanoate + NADP+ <=> 3-Hydroxy-3-methyl-2-oxobutanoic acid + NADPH + H+ (R04440, EC 1.1.1.86). Catalysed by ketol-acid reductoisomerase: ilvC.
  Alternative to steps 2-3: (S)-2-Acetolactate => (R)-2,3-Dihydroxy-3-methylbutanoate. (R)-2,3-Dihydroxy-3-methylbutanoate + NADP+ <=> (S)-2-Acetolactate + NADPH + H+ (R04439, EC 1.1.1.86). Catalysed by ketol-acid reductoisomerase: ilvC.
4) (R)-2,3-Dihydroxy-3-methylbutanoate => 3-Methyl-2-oxobutanoic acid. (R)-2,3-Dihydroxy-3-methylbutanoate <=> 3-Methyl-2-oxobutanoic acid + H2O (R04441, EC 4.2.1.9). Catalysed by dihydroxy-acid dehydratase: ilvD (QWY16_04970).
5) 3-Methyl-2-oxobutanoic acid => L-Valine. L-Valine + 2-Oxoglutarate <=> 3-Methyl-2-oxobutanoic acid + L-Glutamate (R01214, EC 2.6.1.42). Catalysed by branched-chain amino acid aminotransferase: ilvE (QWY16_00625), QWY16_18735.
6) New starting compound: 2-Oxobutanoate => (S)-2-Aceto-2-hydroxybutanoate. Pyruvate + 2-Oxobutanoate <=> (S)-2-Aceto-2-hydroxybutanoate + CO2 (R08648, EC 2.2.1.6). Catalysed by acetolactate synthase I/II/III large subunit: ilvB, QWY16_03335; acetolactate synthase I/III small subunit: ilvN.
7) (S)-2-Aceto-2-hydroxybutanoate <=> (R)-3-Hydroxy-3-methyl-2-oxopentanoate (R05069, EC 1.1.1.86). Catalysed by ketol-acid reductoisomerase: ilvC.
8) (R)-3-Hydroxy-3-methyl-2-oxopentanoate <=> (R)-2,3-Dihydroxy-3-methylpentanoate. (R)-2,3-Dihydroxy-3-methylpentanoate + NADP+ <=> (R)-3-Hydroxy-3-methyl-2-oxopentanoate + NADPH + H+ (R05068, EC 1.1.1.86). Catalysed by ketol-acid reductoisomerase: ilvC.
9) (R)-2,3-Dihydroxy-3-methylpentanoate => (S)-3-Methyl-2-oxopentanoic acid. (R)-2,3-Dihydroxy-3-methylpentanoate <=> (S)-3-Methyl-2-oxopentanoic acid + H2O (R05070, EC 4.2.1.9). Catalysed by dihydroxy-acid dehydratase: ilvD.
10) (S)-3-Methyl-2-oxopentanoic acid => L-Isoleucine. L-Isoleucine + 2-Oxoglutarate <=> (S)-3-Methyl-2-oxopentanoic acid + L-Glutamate (R02199, EC 2.6.1.42). Catalysed by branched-chain amino acid aminotransferase: ilvE, QWY16_18735.

Leucine biosynthesis, 2-oxoisovalerate => 2-oxoisocaproate (module M00432, complete in this genome):
1) 3-Methyl-2-oxobutanoic acid + Acetyl-CoA => alpha-Isopropylmalate. alpha-Isopropylmalate + CoA <=> Acetyl-CoA + 3-Methyl-2-oxobutanoic acid + H2O (R01213, EC 2.3.3.13). Catalysed by 2-isopropylmalate synthase: QWY16_00645.
2) alpha-Isopropylmalate <=> (2R,3S)-3-Isopropylmalate. alpha-Isopropylmalate <=> 2-Isopropylmaleate + H2O (R03968, EC 4.2.1.33). Catalysed by 3-isopropylmalate/(R)-2-methylmalate dehydratase large subunit: leuC (QWY16_00655); 3-isopropylmalate/(R)-2-methylmalate dehydratase small subunit: leuD (QWY16_00660). Then: (2R,3S)-3-Isopropylmalate <=> 2-Isopropylmaleate + H2O (R04001, EC 4.2.1.33). Catalysed by 3-isopropylmalate/(R)-2-methylmalate dehydratase large subunit: leuC; 3-isopropylmalate/(R)-2-methylmalate dehydratase small subunit: leuD.
3) (2R,3S)-3-Isopropylmalate => 4-Methyl-2-oxopentanoate. (2R,3S)-3-Isopropylmalate + NAD+ <=> (2S)-2-Isopropyl-3-oxosuccinate + NADH + H+ (R04426, EC 1.1.1.85). Catalysed by 3-isopropylmalate dehydrogenase: leuB (QWY16_00650). Then: 4-Methyl-2-oxopentanoate + CO2 <=> (2S)-2-Isopropyl-3-oxosuccinate (R01652). Non-enzymatic.

Isoleucine biosynthesis, pyruvate => 2-oxobutanoate (module M00535, partly present):
1) Pyruvate => (R)-2-Methylmalate. Reaction R07399.
2) (R)-2-Methylmalate => 2-Methylmaleate. (R)-2-Methylmalate <=> 2-Methylmaleate + H2O (R03896, EC 4.2.1.35). Catalysed by 3-isopropylmalate/(R)-2-methylmalate dehydratase large subunit: leuC; 3-isopropylmalate/(R)-2-methylmalate dehydratase small subunit: leuD.
3) 2-Methylmaleate => D-erythro-3-Methylmalate. 2-Methylmaleate + H2O <=> D-erythro-3-Methylmalate (R03898, EC 4.2.1.35). Catalysed by 3-isopropylmalate/(R)-2-methylmalate dehydratase large subunit: leuC; 3-isopropylmalate/(R)-2-methylmalate dehydratase small subunit: leuD.
4) D-erythro-3-Methylmalate => 2-Oxobutanoate. 2-Oxobutanoate + CO2 + NADH + H+ <=> D-erythro-3-Methylmalate + NAD+ (R00994, EC 1.1.1.85). Catalysed by 3-isopropylmalate dehydrogenase: leuB.

Further reactions:
  L-Threonine => 2-Oxobutanoate. L-Threonine <=> 2-Oxobutanoate + Ammonia (R00996, EC 4.3.1.19). Catalysed by threonine dehydratase: ilvA (QWY16_04510), ilvA (QWY16_17105).
  3-Methyl-2-oxobutanoic acid => L-Valine. L-Valine + H2O + NAD+ <=> 3-Methyl-2-oxobutanoic acid + Ammonia + NADH + H+ (R01434, EC 1.4.1.9). Catalysed by leucine dehydrogenase: QWY16_08660.
  (S)-3-Methyl-2-oxopentanoic acid => L-Isoleucine. L-Isoleucine + NAD+ + H2O <=> (S)-3-Methyl-2-oxopentanoic acid + Ammonia + NADH + H+ (R02196, EC 1.4.1.9). Catalysed by leucine dehydrogenase: QWY16_08660.
  L-Leucine <=> 4-Methyl-2-oxopentanoate. L-Leucine + H2O + NAD+ <=> 4-Methyl-2-oxopentanoate + Ammonia + NADH + H+ (R01088, EC 1.4.1.9). Catalysed by leucine dehydrogenase: QWY16_08660.
  L-Leucine <=> 4-Methyl-2-oxopentanoate. L-Leucine + 2-Oxoglutarate <=> 4-Methyl-2-oxopentanoate + L-Glutamate (R01090, EC 2.6.1.42). Catalysed by branched-chain amino acid aminotransferase: ilvE, QWY16_18735.

Modules complete in this genome:
  Valine/isoleucine biosynthesis, pyruvate => valine / 2-oxobutanoate => isoleucine (M00019)
  Isoleucine biosynthesis, threonine => 2-oxobutanoate => isoleucine (M00570)
  Leucine biosynthesis, 2-oxoisovalerate => 2-oxoisocaproate (M00432)
